Phosphatidylinositol phosphate biosynthesis in Streptomyces lonarensis

Class: Phospholipid metabolism. Proteins placed by automatic annotation (unreviewed entries).

Member. Genes: HCN56_08230 (A0A7X6CZU0)
  1,2-di-(9Z-octadecenoyl)-sn-glycero-3-cytidine-5'-diphosphate + 1D-myo-inositol 3-phosphate = 1,2-di-(9Z-octadecenoyl)-sn-glycero-3-phospho-(1D-myo-inositol-3-phosphate) + CMP + H(+) [RHEA:61216]
  a CDP-1,2-diacyl-sn-glycerol + 1D-myo-inositol 3-phosphate = a 1,2-diacyl-sn-glycero-3-phospho-(1D-myo-inositol-3-phosphate) + CMP + H(+) [RHEA:60504]
